# Afap1l1
Organism: Rattus norvegicus (translated from human by orthology)
Identifier: D4AB98
Protein name: Actin filament-associated protein 1-like 1

Regulation collected from pathway and interaction resources:
A6J4J4 acts on Afap1l1 [SPIKE; PMID 17525332]
Binding partners, no direction known: Gadd45g [HuRI, IntAct; PMID 25416956, 31515488, 32296183]